MapMan bin: RNA biosynthesis > RNA polymerase II-dependent transcription > transcription elongation > PAF1C transcription initiation and elongation complex > component VIP4/LEO1
Species: Physcomitrium patens
Database: MapMan bin assignment (PLAZA 5.0)
Identifier: 15.3.5.1.2
Parent bin: RNA biosynthesis > RNA polymerase II-dependent transcription > transcription elongation > PAF1C transcription initiation and elongation complex

Genes assigned to this bin (1):
- LOC112291945 (protein LEO1 homolog)
